lupeol biosynthesis

Organism: Tarenaya hassleriana
Source: SpiderflowerCyc enzyme list, placed on PMN pathways by enzyme name (computationally predicted pathway/genome database)

Steps:
1. (3S)-2,3-epoxy-2,3-dihydrosqualene => lupeol (EC 5.4.99.41; RXN-111)
   enzyme: lupeol synthase, encoded by LOC104814797, LOC104817918, LOC104818549, LOC104815706, LOC104809000, LOC104810283

Genes (6): LOC104814797, LOC104817918, LOC104818549, LOC104815706, LOC104809000, LOC104810283

Identifier: PWY-112
Pathway class: Triterpenoid Biosynthesis
Evidence in the reference record: experimental
References: PMID 10930257, 9883589

Summary (from the reference record of this pathway):
General Information: Thousands of nonsteroidal triterpenes have been identified and, in spite of their elusive functions, the ubiquity of these compounds among higher plants implies that they are essential. Lupeol is a pentacyclic triterpene present in plants but not fungi and animals. Lupeol displays anti-inflammatory properties when administered to rats, yet, unlike other non-steroidal anti-inflammatory drugs, had no antinociceptive, anti-pyretic and ulcerogenic actions [PMID 11378285]. Lupeol was also reported to be involved in apoptosis [PMID 14719056]. Key Notes on the Enzymes: Lupeol is synthesized by oxidosqualene cyclases from oxidosqualene. These enzymes catalyze the cyclization, rearrangement and deprotonation of oxidosqualene to simultaneously form a variety of triterpene compounds in varying amounts. The first lupeol synthase identified from Arabidopsis thaliana was thus shown to catalyze the formation of -not only- lupeol but lupan-3β,20-diol, β-amyrin, germanicol, taraxasterol and Ψ-taraxasterol [PMID 10930257].
